Glycolysis in Nocardioides anomalus

Class: Carbohydrate degradation. Proteins placed by automatic annotation (unreviewed entries).

Sub-pathway: D-glyceraldehyde 3-phosphate and glycerone phosphate from D-glucose
Step 2 of 4: glucose-6-phosphate isomerase (EC 5.3.1.9). Genes: pgi (G5V58_10270, A0A6G6WD66)
  alpha-D-glucose 6-phosphate = beta-D-fructose 6-phosphate [RHEA:11816]
Step 3 of 4: diphosphate--fructose-6-phosphate 1-phosphotransferase (EC 2.7.1.90). Genes: pfp (G5V58_06995, A0A6G6WB49)
  beta-D-fructose 6-phosphate + diphosphate = beta-D-fructose 1,6-bisphosphate + phosphate + H(+) [RHEA:13613]
Step 4 of 4: fructose-bisphosphate aldolase (EC 4.1.2.13). Genes: fbaA (G5V58_20460, A0A6G6WHW5)
  beta-D-fructose 1,6-bisphosphate = D-glyceraldehyde 3-phosphate + dihydroxyacetone phosphate [RHEA:14729]

Sub-pathway: D-glyceraldehyde 3-phosphate from glycerone phosphate
Step 1 of 1: triose-phosphate isomerase (EC 5.3.1.1). Genes: tpiA (G5V58_10215, A0A6G6WCX9)
  D-glyceraldehyde 3-phosphate = dihydroxyacetone phosphate [RHEA:18585]

Sub-pathway: pyruvate from D-glyceraldehyde 3-phosphate
Step 2 of 5: phosphoglycerate kinase (EC 2.7.2.3). Genes: pgk (G5V58_10210, A0A6G6WD56)
  (2R)-3-phosphoglycerate + ATP = (2R)-3-phospho-glyceroyl phosphate + ADP [RHEA:14801]
Step 3 of 5: phosphoglycerate mutase (2,3-diphosphoglycerate-dependent) (EC 5.4.2.11); phosphoglycerate mutase (2,3-diphosphoglycerate-independent) (EC 5.4.2.12). Genes: gpmA (G5V58_18910, A0A6G6WLZ5)
  (2R)-2-phosphoglycerate = (2R)-3-phosphoglycerate [RHEA:15901]
Step 4 of 5: phosphopyruvate hydratase (EC 4.2.1.11). Genes: eno (G5V58_17790, A0A6G6WGA8)
  (2R)-2-phosphoglycerate = phosphoenolpyruvate + H2O [RHEA:10164]
Step 5 of 5: pyruvate kinase (EC 2.7.1.40). Genes: pyk (G5V58_07405, A0A6G6WBN9)
  pyruvate + ATP = phosphoenolpyruvate + ADP + H(+) [RHEA:18157]
